UDP-alpha-D-glucuronate biosynthesis in Leptospirillum ferriphilum YSK

Class: Nucleotide-sugar biosynthesis. Proteins placed by automatic annotation (unreviewed entries).

Sub-pathway: UDP-alpha-D-glucuronate from UDP-alpha-D-glucose
Step 1 of 1: UDP-glucose 6-dehydrogenase (EC 1.1.1.22). Genes: Y981_07140 (A0A059XUS8)
  UDP-alpha-D-glucose + 2 NAD(+) + H2O = UDP-alpha-D-glucuronate + 2 NADH + 3 H(+) [RHEA:23596]
